Protein translocation > mitochondrion > outer mitochondrion membrane TOM translocation system > component Tom20
Chara braunii, MapMan bin assignment (PLAZA 5.0)

Identifier: 23.2.1.5
Parent bin: Protein translocation > mitochondrion > outer mitochondrion membrane TOM translocation system

Genes assigned to this bin (1):
- CBR_g74896
